# Protein homeostasis > proteolysis > cysteine-type peptidase activities > C50-class protease separase (AESP)

Organism: Zea mays
Source: MapMan bin assignment (PLAZA 5.0)

Genes assigned to this bin (1):
- LOC103654220 (separase)

Identifier: 19.4.1.6
Parent bin: Protein homeostasis > proteolysis > cysteine-type peptidase activities
